Pathway: beta-Lactam resistance - Cardinium endosymbiont cEper1 of Encarsia pergandiella
KEGG pathway che01501
Organism: Cardinium endosymbiont cEper1 of Encarsia pergandiella (Prokaryotes > Bacteria > Bacteroidota > Cardinium)
Genes are placed on KEGG's reference pathway by orthology. The organism may not use every step.
Class: Human Diseases > Drug resistance: antimicrobial

The beta-lactam antibiotics are the most widely used group of antibiotics, which exert their effect by interfering with the structural crosslinking of peptidoglycans in bacterial cell walls. Over the past decades, a rapid increase in the number of beta-lactam-resistant clinical isolates is observed. Bacterial resistance to beta-lactam antibiotics can be achieved by any of the following strategies: producing inactivating enzymes called beta-lactamases, altering the beta-lactam targets of penicillin-binding proteins (PBPs), reducing transport of beta-lactams into the periplasmic space via changes in porins, and using the mechanisms for exclusion of beta-lactams by way of efflux pumps. Resistance may result from intrinsic properties of organisms, through gene mutations, and through plasmid- and transposon-specified genes.

Interactions and regulation (reference wiring, genes placed by orthology):
beta-Lactam antibiotics inhibits pbpB, CAHE_0350 [ftsI] and CAHE_0199 [tolC].

Genes:
CAHE_0199: protein of unknown function [K12340]
pbpB (CAHE_0508): peptidoglycan glycosyltransferase [K05366; EC 2.4.99.28, 3.4.16.4]
CAHE_0350: peptidoglycan glycosyltransferase [K03587; EC 3.4.16.4]
